One subsystem of EMBL GEMs Aliterella atlantica CENA595, a genome-scale metabolic model of Aliterella atlantica CENA595: 124 reactions and 53 genes.
The model file names no subsystems; reactions are grouped by the subsystem or pathway that their identifiers have in BiGG, VMH, KEGG or MetaCyc, so a group may be only a fragment of its pathway.

1. 1,2 diacylglycerol transport via flipping (periplasm to cytoplasm, n-C12:0)
   1,2-Diacyl-sn-glycerol (didodecanoyl, n-C12:0) [periplasm] => 1,2-Diacyl-sn-glycerol (didodecanoyl, n-C12:0) [cytosol]

2. 1,2 diacylglycerol transport via flipping (periplasm to cytoplasm, n-C14:0)
   1,2-Diacyl-sn-glycerol (ditetradecanoyl, n-C14:0) [periplasm] => 1,2-Diacyl-sn-glycerol (ditetradecanoyl, n-C14:0) [cytosol]

3. 1,2 diacylglycerol transport via flipping (periplasm to cytoplasm, n-C14:1)
   1,2-Diacyl-sn-glycerol (ditetradec-7-enoyl, n-C14:1) [periplasm] => 1,2-Diacyl-sn-glycerol (ditetradec-7-enoyl, n-C14:1) [cytosol]

4. 1,2 diacylglycerol transport via flipping (periplasm to cytoplasm, n-C16:0)
   1,2-Diacyl-sn-glycerol (dihexadecanoyl, n-C16:0) [periplasm] => 1,2-Diacyl-sn-glycerol (dihexadecanoyl, n-C16:0) [cytosol]

5. 1,2 diacylglycerol transport via flipping (periplasm to cytoplasm, n-C16:1)
   1,2-Diacyl-sn-glycerol (dihexadec-9-enoyl, n-C16:1) [periplasm] => 1,2-Diacyl-sn-glycerol (dihexadec-9-enoyl, n-C16:1) [cytosol]

6. 1,2 diacylglycerol transport via flipping (periplasm to cytoplasm, n-C18:0)
   1,2-Diacyl-sn-glycerol (dioctadecanoyl, n-C18:0) [periplasm] => 1,2-Diacyl-sn-glycerol (dioctadecanoyl, n-C18:0) [cytosol]

7. 1,2 diacylglycerol transport via flipping (periplasm to cytoplasm, n-C18:1)
   1,2-Diacyl-sn-glycerol (dioctadec-11-enoyl, n-C18:1) [periplasm] => 1,2-Diacyl-sn-glycerol (dioctadec-11-enoyl, n-C18:1) [cytosol]

8. (R)-Propane-1,2-diol facilitated transport (periplasm)
   (R)-Propane-1,2-diol [periplasm] <=> (R)-Propane-1,2-diol [cytosol]

9. 2-Acyl-sn-glycero-3-phosphatidate (n-C12:0) transporter via facilitated diffusion (periplasm)
   2-dodecanoyl-sn-glycerol 3-phosphate [periplasm] => 2-dodecanoyl-sn-glycerol 3-phosphate [cytosol]

10. 2-Acyl-sn-glycero-3-phosphatidate (n-C14:0) transporter via facilitated diffusion (periplasm)
   2-tetradecanoyl-sn-glycerol 3-phosphate [periplasm] => 2-tetradecanoyl-sn-glycerol 3-phosphate [cytosol]

11. 2-Acyl-sn-glycero-3-phosphatidate (n-C14:1) transporter via facilitated diffusion (periplasm)
   2-tetradec-7-enoyl-sn-glycerol 3-phosphate [periplasm] => 2-tetradec-7-enoyl-sn-glycerol 3-phosphate [cytosol]

12. 2-Acyl-sn-glycero-3-phosphatidate (n-C18:0) transporter via facilitated diffusion (periplasm)
   2-octadecanoyl-sn-glycerol 3-phosphate [periplasm] => 2-octadecanoyl-sn-glycerol 3-phosphate [cytosol]

13. 2-Acyl-sn-glycero-3-phosphatidate (n-C18:1) transporter via facilitated diffusion (periplasm)
   2-octadec-11-enoyl-sn-glycerol 3-phosphate [periplasm] => 2-octadec-11-enoyl-sn-glycerol 3-phosphate [cytosol]

14. 2-Acyl-sn-glycero-3-phosphoethanolamine (n-C12:0) transporter via facilitated diffusion (periplasm)
   2-Acyl-sn-glycero-3-phosphoethanolamine (n-C12:0) [periplasm] => 2-Acyl-sn-glycero-3-phosphoethanolamine (n-C12:0) [cytosol]

15. 2-Acyl-sn-glycero-3-phosphoethanolamine (n-C14:0) transporter via facilitated diffusion (periplasm)
   2-Acyl-sn-glycero-3-phosphoethanolamine (n-C14:0) [periplasm] => 2-Acyl-sn-glycero-3-phosphoethanolamine (n-C14:0) [cytosol]

16. 2-Acyl-sn-glycero-3-phosphoethanolamine (n-C14:1) transporter via facilitated diffusion (periplasm)
   2-Acyl-sn-glycero-3-phosphoethanolamine (n-C14:1) [periplasm] => 2-Acyl-sn-glycero-3-phosphoethanolamine (n-C14:1) [cytosol]

17. 2-Acyl-sn-glycero-3-phosphoethanolamine (n-C16:0) transporter via facilitated diffusion (periplasm)
   2-Acyl-sn-glycero-3-phosphoethanolamine (n-C16:0) [periplasm] => 2-Acyl-sn-glycero-3-phosphoethanolamine (n-C16:0) [cytosol]

18. 2-Acyl-sn-glycero-3-phosphoethanolamine (n-C16:1) transporter via facilitated diffusion (periplasm)
   2-Acyl-sn-glycero-3-phosphoethanolamine (n-C16:1) [periplasm] => 2-Acyl-sn-glycero-3-phosphoethanolamine (n-C16:1) [cytosol]

19. 2-Acyl-sn-glycero-3-phosphoethanolamine (n-C18:0) transporter via facilitated diffusion (periplasm)
   2-Acyl-sn-glycero-3-phosphoethanolamine (n-C18:0) [periplasm] => 2-Acyl-sn-glycero-3-phosphoethanolamine (n-C18:0) [cytosol]

20. 2-Acyl-sn-glycero-3-phosphoethanolamine (n-C18:1) transporter via facilitated diffusion (periplasm)
   2-Acyl-sn-glycero-3-phosphoethanolamine (n-C18:1) [periplasm] => 2-Acyl-sn-glycero-3-phosphoethanolamine (n-C18:1) [cytosol]

21. 2-Acyl-sn-glycero-3-phosphoglycerol (n-C16:0) transporter via facilitated diffusion (periplasm)
   2-Acyl-sn-glycero-3-phosphoglycerol (n-C16:0) [periplasm] => 2-Acyl-sn-glycero-3-phosphoglycerol (n-C16:0) [cytosol]

22. 2-Acyl-sn-glycero-3-phosphoglycerol (n-C18:0) transporter via facilitated diffusion (periplasm)
   2-Acyl-sn-glycero-3-phosphoglycerol (n-C18:0) [periplasm] => 2-Acyl-sn-glycero-3-phosphoglycerol (n-C18:0) [cytosol]

23. 2-Acyl-sn-glycero-3-phosphoglycerol (n-C18:1) transporter via facilitated diffusion (periplasm)
   2-Acyl-sn-glycero-3-phosphoglycerol (n-C18:1) [periplasm] => 2-Acyl-sn-glycero-3-phosphoglycerol (n-C18:1) [cytosol]

24. 3-hydroxypropionate transport via proton symport (periplasm)
   3-Hydroxypropanoate [cytosol] + H+ [cytosol] => 3-Hydroxypropanoate [periplasm] + H+ [periplasm]

25. H+/Isovalerate symport (periplasm)
   H+ [periplasm] + 3-Methylbutanoic acid [periplasm] => H+ [cytosol] + 3-Methylbutanoic acid [cytosol]
   Genes: WP_045053162.1

26. Na+/Isovalerate symport (periplasm)
   Sodium [periplasm] + 3-Methylbutanoic acid [periplasm] => Sodium [cytosol] + 3-Methylbutanoic acid [cytosol]
   Genes: WP_045053162.1

27. 3OXOADPt LPAREN pp RPAREN
   H+ [periplasm] + 3-Oxoadipate [periplasm] <=> H+ [cytosol] + 3-Oxoadipate [cytosol]

28. 4 hydroxyphenylacetate transport in via proton symport periplasm
   H+ [periplasm] + 4-Hydroxyphenylacetate [periplasm] => H+ [cytosol] + 4-Hydroxyphenylacetate [cytosol]
   Genes: WP_045056925.1

29. 4-hydroxy-L-threonine transport
   H+ [periplasm] + 4-Hydroxy-L-threonine [periplasm] <=> 4-Hydroxy-L-threonine [cytosol] + H+ [cytosol]

30. Acetate reversible transport via proton symport (periplasm)
   Acetate [periplasm] + H+ [periplasm] <=> Acetate [cytosol] + H+ [cytosol]
   Genes: WP_045053162.1

31. Na+/Acetate symport (periplasm)
   Acetate [periplasm] + Sodium [periplasm] <=> Acetate [cytosol] + Sodium [cytosol]
   Genes: WP_045053162.1

32. Adenine transport via proton symport (reversible) (periplasm)
   Adenine [periplasm] + H+ [periplasm] <=> Adenine [cytosol] + H+ [cytosol]
   Genes: WP_045055606.1

33. L-alanine transport via ABC system (periplasm)
   ATP [cytosol] + H2O [cytosol] + L-Alanine [periplasm] => ADP [cytosol] + L-Alanine [cytosol] + H+ [cytosol] + Phosphate [cytosol]
   Genes: WP_045052664.1 and WP_045054404.1 and WP_045054497.1 and WP_045055659.1 and WP_045056441.1

34. L-alanine transport in via proton symport (periplasm)
   L-Alanine [periplasm] + H+ [periplasm] => L-Alanine [cytosol] + H+ [cytosol]
   Genes: WP_052672266.1

35. L-arginine transport via ABC system (periplasm), EC 3.6.3.21
   ATP [cytosol] + H2O [cytosol] + L-Arginine [periplasm] => ADP [cytosol] + L-Arginine [cytosol] + H+ [cytosol] + Phosphate [cytosol]
   Genes: WP_045054209.1 and WP_045054210.1

36. Bicarbonate transport via ABC system (periplasm)
   ATP [cytosol] + H2O [cytosol] + Bicarbonate [periplasm] => ADP [cytosol] + H+ [cytosol] + Bicarbonate [cytosol] + Phosphate [cytosol]
   Genes: WP_045052796.1 and WP_045052797.1 and WP_045053372.1 and WP_045053373.1

37. Butanesulfonate transport via ABC system (periplasm)
   ATP [cytosol] + H2O [cytosol] + Butanesulfonate [periplasm] => ADP [cytosol] + Butanesulfonate [cytosol] + H+ [cytosol] + Phosphate [cytosol]
   Genes: (WP_045055186.1 and WP_045056087.1 and WP_045056659.1) or (WP_045055186.1 and WP_045056658.1 and WP_045056659.1)

38. Butyrate transport via proton symport, reversible (periplasm)
   Butyrate (n-C4:0) [periplasm] + H+ [periplasm] <=> Butyrate (n-C4:0) [cytosol] + H+ [cytosol]
   Genes: WP_045053162.1

39. Butyrate transport via sodium symport (periplasm)
   Butyrate (n-C4:0) [periplasm] + Sodium [periplasm] => Butyrate (n-C4:0) [cytosol] + Sodium [cytosol]
   Genes: WP_045053162.1

40. Calcium transport via ABC system (periplasm), EC 3.6.3.8
   ATP [cytosol] + H2O [cytosol] + Calcium [periplasm] => ADP [cytosol] + Calcium [cytosol] + H+ [cytosol] + Phosphate [cytosol]
   Genes: WP_045056953.1

41. L-Cysteinylglycine (Cys-Gly) transport via ABC system (periplasm)
   ATP [cytosol] + H2O [cytosol] + Cys-Gly [periplasm] => ADP [cytosol] + Cys-Gly [cytosol] + H+ [cytosol] + Phosphate [cytosol]

42. CO2 transporter via diffusion (periplasm)
   CO2 [periplasm] <=> CO2 [cytosol]
   Genes: none (spontaneous)

43. Copper transport via ABC system (periplasm), EC 3.6.3.4
   ATP [cytosol] + H2O [cytosol] + Cu2+ [periplasm] => ADP [cytosol] + Cu2+ [cytosol] + H+ [cytosol] + Phosphate [cytosol]
   Genes: WP_045053410.1

44. L-cysteine uptake via ABC system (periplasm), EC 3.6.3.21
   ATP [cytosol] + H2O [cytosol] + L-Cysteine [periplasm] => ADP [cytosol] + L-Cysteine [cytosol] + H+ [cytosol] + Phosphate [cytosol]
   Genes: WP_045054734.1 and WP_045055466.1 and WP_052672398.1

45. D-alanine transport in via proton symport (periplasm)
   D-Alanine [periplasm] + H+ [periplasm] => D-Alanine [cytosol] + H+ [cytosol]
   Genes: WP_052672266.1

46. D-arabinose transport via proton antiport (periplasm)
   H+ [periplasm] + D Arabinose [cytosol] => H+ [cytosol] + D Arabinose [periplasm]
   Genes: WP_045055411.1

47. Ethanesulfonate transport via ABC system (periplasm)
   ATP [cytosol] + H2O [cytosol] + Ethanesulfonate [periplasm] => ADP [cytosol] + Ethanesulfonate [cytosol] + H+ [cytosol] + Phosphate [cytosol]
   Genes: (WP_045055186.1 and WP_045056087.1 and WP_045056659.1) or (WP_045055186.1 and WP_045056658.1 and WP_045056659.1) or (WP_045056658.1 and WP_045056659.1 and WP_082065470.1)

48. Ethanol reversible transport via diffusion (periplasm)
   Ethanol [periplasm] <=> Ethanol [cytosol]
   Genes: none (spontaneous)

49. Iron (II) transport via ABC system (GTP) (periplasm)
   GTP [cytosol] + H2O [cytosol] + Fe2+ [periplasm] => Fe2+ [cytosol] + GDP [cytosol] + H+ [cytosol] + Phosphate [cytosol]
   Genes: WP_045055872.1

50. Iron (III) transport via ABC system (GTP) (periplasm)
   GTP [cytosol] + H2O [cytosol] + Fe3+ [periplasm] => Fe3+ [cytosol] + GDP [cytosol] + H+ [cytosol] + Phosphate [cytosol]
   Genes: WP_045055872.1

51. Enterochelin transport2 via ABC system periplasm
   ATP [cytosol] + Enterochelin [cytosol] + H2O [cytosol] => ADP [cytosol] + H+ [cytosol] + Phosphate [cytosol] + Enterochelin [periplasm]
   Genes: WP_045053352.1

52. D-glucose transport in via proton symport (periplasm)
   D-Glucose [periplasm] + H+ [periplasm] => D-Glucose [cytosol] + H+ [cytosol]
   Genes: WP_072044925.1

53. D-glucuronate transport via proton symport, reversible (periplasm)
   D-Glucuronate [periplasm] + H+ [periplasm] <=> D-Glucuronate [cytosol] + H+ [cytosol]

54. L-glutamine transport via ABC system (periplasm), EC 3.6.3.21
   ATP [cytosol] + H2O [cytosol] + L-Glutamine [periplasm] => ADP [cytosol] + L-Glutamine [cytosol] + H+ [cytosol] + Phosphate [cytosol]
   Genes: (WP_045054209.1 and WP_045054210.1) or (WP_045052664.1 and WP_045054404.1 and WP_045054497.1 and WP_045055659.1 and WP_045056441.1)

55. Glycerol transport via channel (periplasm)
   Glycerol [cytosol] <=> Glycerol [periplasm]
   Genes: none (spontaneous)

56. Glycine transport in via proton symport (periplasm)
   Glycine [periplasm] + H+ [periplasm] => Glycine [cytosol] + H+ [cytosol]
   Genes: WP_052672266.1

57. Reduced glutathione via ABC system (periplasm)
   ATP [cytosol] + H2O [cytosol] + Reduced glutathione [periplasm] => ADP [cytosol] + Reduced glutathione [cytosol] + H+ [cytosol] + Phosphate [cytosol]
   Genes: WP_045052826.1 and WP_045055399.1 and WP_045055555.1 and WP_045056062.1

58. Guanine transport in via proton symport (periplasm)
   Guanine [periplasm] + H+ [periplasm] => Guanine [cytosol] + H+ [cytosol]
   Genes: WP_045055606.1 or WP_045055793.1

59. Bicarbonate transport (Na/HCO3 cotransport periplasme)
   Sodium [periplasm] + Bicarbonate [periplasm] => Bicarbonate [cytosol] + Sodium [cytosol]
   Genes: WP_045052962.1

60. H2O transport via diffusion (periplasm)
   H2O [periplasm] <=> H2O [cytosol]
   Genes: none (spontaneous)

61. Hydrogen transport diffusion (periplasm)
   H2 [periplasm] <=> H2 [cytosol]
   Genes: none (spontaneous)

62. Hexanoate transport via proton symport, reversible (periplasm)
   H+ [periplasm] + Hexanoate (n-C6:0) [periplasm] <=> H+ [cytosol] + Hexanoate (n-C6:0) [cytosol]

63. L-histidine transport via ABC system (periplasm), EC 3.6.3.21
   ATP [cytosol] + H2O [cytosol] + L-Histidine [periplasm] => ADP [cytosol] + H+ [cytosol] + L-Histidine [cytosol] + Phosphate [cytosol]
   Genes: (WP_045054209.1 and WP_045054210.1) or (WP_045052664.1 and WP_045054404.1 and WP_045054497.1 and WP_045055659.1 and WP_045056441.1)

64. Hypoxanthine transport in via proton symport (periplasm)
   H+ [periplasm] + Hypoxanthine [periplasm] => H+ [cytosol] + Hypoxanthine [cytosol]
   Genes: WP_045055793.1

65. L-isoleucine reversible transport via proton symport (periplasm)
   H+ [periplasm] + L-Isoleucine [periplasm] <=> H+ [cytosol] + L-Isoleucine [cytosol]

66. Isethionate transport via ABC system (periplasm)
   ATP [cytosol] + H2O [cytosol] + Isethionic acid [periplasm] => ADP [cytosol] + H+ [cytosol] + Isethionic acid [cytosol] + Phosphate [cytosol]
   Genes: (WP_045055186.1 and WP_045056087.1 and WP_045056659.1) or (WP_045055186.1 and WP_045056658.1 and WP_045056659.1) or (WP_045056658.1 and WP_045056659.1 and WP_082065470.1)

67. L-leucine transport via ABC system (periplasm)
   ATP [cytosol] + H2O [cytosol] + L-Leucine [periplasm] => ADP [cytosol] + H+ [cytosol] + L-Leucine [cytosol] + Phosphate [cytosol]
   Genes: WP_045052664.1 and WP_045054404.1 and WP_045054497.1 and WP_045055659.1 and WP_045056441.1

68. L-lysine transport via ABC system (periplasm), EC 3.6.3.21
   ATP [cytosol] + H2O [cytosol] + L-Lysine [periplasm] => ADP [cytosol] + H+ [cytosol] + L-Lysine [cytosol] + Phosphate [cytosol]
   Genes: WP_045054209.1 and WP_045054210.1

69. Melibiose transport in via symport (periplasm)
   H+ [periplasm] + Melibiose [periplasm] => H+ [cytosol] + Melibiose [cytosol]
   Genes: WP_045053856.1

70. Methanol reversible transport via diffusion (periplasm)
   Methanol [periplasm] <=> Methanol [cytosol]
   Genes: none (spontaneous)

71. Methanesulfonate transport via ABC system (periplasm)
   ATP [cytosol] + H2O [cytosol] + Methanesulfonate [periplasm] => ADP [cytosol] + H+ [cytosol] + Methanesulfonate [cytosol] + Phosphate [cytosol]
   Genes: (WP_045055186.1 and WP_045056087.1 and WP_045056659.1) or (WP_045055186.1 and WP_045056658.1 and WP_045056659.1) or (WP_045056658.1 and WP_045056659.1 and WP_082065470.1)

72. Nicotinic acid uptake (periplasm)
   Nicotinate [periplasm] => Nicotinate [cytosol]

73. Ammonium transport out via K+ antiport (periplasm)
   Potassium [cytosol] + Ammonium [periplasm] => Ammonium [cytosol] + Potassium [periplasm]
   Genes: WP_045054082.1

74. Nitrate transport via ABC system (periplasm), EC 3.6.3.26
   ATP [cytosol] + H2O [cytosol] + Nitrate [periplasm] => ADP [cytosol] + H+ [cytosol] + Nitrate [cytosol] + Phosphate [cytosol]
   Genes: WP_045053370.1 and WP_045053372.1 and WP_045053373.1

75. Nitrate transport in via proton symport (periplasm)
   H+ [periplasm] + Nitrate [periplasm] => H+ [cytosol] + Nitrate [cytosol]
   Genes: WP_045056401.1

76. Oxalate:Formate antiporter (periplasm)
   Formate [cytosol] + Oxalate [periplasm] <=> Oxalate [cytosol] + Formate [periplasm]

77. Phosphatidate transport via ABC system (n-C12:0, periplasm)
   ATP [cytosol] + H2O [cytosol] + 1,2-didodecanoyl-sn-glycerol 3-phosphate [cytosol] => ADP [cytosol] + H+ [cytosol] + Phosphate [cytosol] + 1,2-didodecanoyl-sn-glycerol 3-phosphate [periplasm]
   Genes: WP_045052982.1 or WP_045053352.1 or WP_045056729.1

78. Phosphatidate transport via ABC system (n-C14:0, periplasm)
   ATP [cytosol] + H2O [cytosol] + 1,2-ditetradecanoyl-sn-glycerol 3-phosphate [cytosol] => ADP [cytosol] + H+ [cytosol] + Phosphate [cytosol] + 1,2-ditetradecanoyl-sn-glycerol 3-phosphate [periplasm]
   Genes: WP_045052982.1 or WP_045053352.1 or WP_045056729.1

79. Phosphatidate transport via ABC system (n-C14:1, periplasm)
   ATP [cytosol] + H2O [cytosol] + 1,2-ditetradec-7-enoyl-sn-glycerol 3-phosphate [cytosol] => ADP [cytosol] + H+ [cytosol] + Phosphate [cytosol] + 1,2-ditetradec-7-enoyl-sn-glycerol 3-phosphate [periplasm]
   Genes: WP_045052982.1 or WP_045053352.1 or WP_045056729.1

80. Phosphatidate transport via ABC system (n-C16:0, periplasm)
   ATP [cytosol] + H2O [cytosol] + 1,2-dihexadecanoyl-sn-glycerol 3-phosphate [cytosol] => ADP [cytosol] + H+ [cytosol] + Phosphate [cytosol] + 1,2-dihexadecanoyl-sn-glycerol 3-phosphate [periplasm]
   Genes: WP_045052982.1 or WP_045053352.1 or WP_045056729.1

81. Phosphatidate transport via ABC system (n-C16:1, periplasm)
   ATP [cytosol] + H2O [cytosol] + 1,2-dihexadec-9-enoyl-sn-glycerol 3-phosphate [cytosol] => ADP [cytosol] + H+ [cytosol] + Phosphate [cytosol] + 1,2-dihexadec-9-enoyl-sn-glycerol 3-phosphate [periplasm]
   Genes: WP_045052982.1 or WP_045053352.1 or WP_045056729.1

82. Phosphatidate transport via ABC system (n-C18:0, periplasm)
   ATP [cytosol] + H2O [cytosol] + 1,2-dioctadecanoyl-sn-glycerol 3-phosphate [cytosol] => ADP [cytosol] + H+ [cytosol] + Phosphate [cytosol] + 1,2-dioctadecanoyl-sn-glycerol 3-phosphate [periplasm]
   Genes: WP_045052982.1 or WP_045053352.1 or WP_045056729.1

83. Phosphatidate transport via ABC system (n-C18:1, periplasm)
   ATP [cytosol] + H2O [cytosol] + 1,2-dioctadec-11-enoyl-sn-glycerol 3-phosphate [cytosol] => ADP [cytosol] + H+ [cytosol] + Phosphate [cytosol] + 1,2-dioctadec-11-enoyl-sn-glycerol 3-phosphate [periplasm]
   Genes: WP_045052982.1 or WP_045053352.1 or WP_045056729.1

84. Phenylacetic acid transport via sodium symport MSF
   Sodium [periplasm] + Phenylacetic acid [periplasm] <=> Sodium [cytosol] + Phenylacetic acid [cytosol]

85. Phosphatidylethanolamine transport via ABC system (n-C12:0, periplasm)
   ATP [cytosol] + H2O [cytosol] + Phosphatidylethanolamine (didodecanoyl, n-C12:0) [cytosol] => ADP [cytosol] + H+ [cytosol] + Phosphate [cytosol] + Phosphatidylethanolamine (didodecanoyl, n-C12:0) [periplasm]
   Genes: WP_045052982.1 or WP_045053352.1 or WP_045053892.1 or WP_045056729.1

86. Phosphatidylethanolamine transport via ABC system (n-C14:0, periplasm)
   ATP [cytosol] + H2O [cytosol] + Phosphatidylethanolamine (ditetradecanoyl, n-C14:0) [cytosol] => ADP [cytosol] + H+ [cytosol] + Phosphate [cytosol] + Phosphatidylethanolamine (ditetradecanoyl, n-C14:0) [periplasm]
   Genes: WP_045052982.1 or WP_045053352.1 or WP_045056729.1

87. Phosphatidylethanolamine transport via ABC system (n-C14:1, periplasm)
   ATP [cytosol] + H2O [cytosol] + Phosphatidylethanolamine (ditetradec-7-enoyl, n-C14:1) [cytosol] => ADP [cytosol] + H+ [cytosol] + Phosphate [cytosol] + Phosphatidylethanolamine (ditetradec-7-enoyl, n-C14:1) [periplasm]
   Genes: WP_045052982.1 or WP_045053352.1 or WP_045056729.1

88. Phosphatidylethanolamine transport via ABC system (n-C16:0, periplasm)
   ATP [cytosol] + H2O [cytosol] + Phosphatidylethanolamine (dihexadecanoyl, n-C16:0) [cytosol] => ADP [cytosol] + H+ [cytosol] + Phosphate [cytosol] + Phosphatidylethanolamine (dihexadecanoyl, n-C16:0) [periplasm]
   Genes: WP_045052982.1 or WP_045053352.1 or WP_045053892.1 or WP_045056729.1

89. Phosphatidylethanolamine transport via ABC system (n-C16:1, periplasm)
   ATP [cytosol] + H2O [cytosol] + Phosphatidylethanolamine (dihexadec-9enoyl, n-C16:1) [cytosol] => ADP [cytosol] + H+ [cytosol] + Phosphate [cytosol] + Phosphatidylethanolamine (dihexadec-9enoyl, n-C16:1) [periplasm]
   Genes: WP_045052982.1 or WP_045053352.1 or WP_045053892.1 or WP_045056729.1

90. Phosphatidylethanolamine transport via ABC system (n-C18:0, periplasm)
   ATP [cytosol] + H2O [cytosol] + Phosphatidylethanolamine (dioctadecanoyl, n-C18:0) [cytosol] => ADP [cytosol] + H+ [cytosol] + Phosphate [cytosol] + Phosphatidylethanolamine (dioctadecanoyl, n-C18:0) [periplasm]
   Genes: WP_045052982.1 or WP_045053352.1 or WP_045053892.1 or WP_045056729.1

91. Phosphatidylethanolamine transport via ABC system (n-C18:1, periplasm)
   ATP [cytosol] + H2O [cytosol] + Phosphatidylethanolamine (dioctadec-11-enoyl, n-C18:1) [cytosol] => ADP [cytosol] + H+ [cytosol] + Phosphate [cytosol] + Phosphatidylethanolamine (dioctadec-11-enoyl, n-C18:1) [periplasm]
   Genes: WP_045052982.1 or WP_045053352.1 or WP_045053892.1 or WP_045056729.1

92. Phosphatidylglycerol transport via ABC system (n-C12:0, periplasm)
   ATP [cytosol] + H2O [cytosol] + Phosphatidylglycerol (didodecanoyl, n-C12:0) [cytosol] => ADP [cytosol] + H+ [cytosol] + Phosphate [cytosol] + Phosphatidylglycerol (didodecanoyl, n-C12:0) [periplasm]
   Genes: WP_045052982.1 or WP_045053352.1 or WP_045056729.1

93. Phosphatidylglycerol transport via ABC system (n-C14:0, periplasm)
   ATP [cytosol] + H2O [cytosol] + Phosphatidylglycerol (ditetradecanoyl, n-C14:0) [cytosol] => ADP [cytosol] + H+ [cytosol] + Phosphate [cytosol] + Phosphatidylglycerol (ditetradecanoyl, n-C14:0) [periplasm]
   Genes: WP_045052982.1 or WP_045053352.1 or WP_045056729.1

94. Phosphatidylglycerol transport via ABC system (n-C14:1, periplasm)
   ATP [cytosol] + H2O [cytosol] + Phosphatidylglycerol (ditetradec-7-enoyl, n-C14:1) [cytosol] => ADP [cytosol] + H+ [cytosol] + Phosphate [cytosol] + Phosphatidylglycerol (ditetradec-7-enoyl, n-C14:1) [periplasm]
   Genes: WP_045052982.1 or WP_045053352.1 or WP_045056729.1

95. Phosphatidylglycerol transport via ABC system (n-C16:0, periplasm)
   ATP [cytosol] + H2O [cytosol] + Phosphatidylglycerol (dihexadecanoyl, n-C16:0) [cytosol] => ADP [cytosol] + H+ [cytosol] + Phosphate [cytosol] + Phosphatidylglycerol (dihexadecanoyl, n-C16:0) [periplasm]
   Genes: WP_045052982.1 or WP_045053352.1 or WP_045056729.1

96. Phosphatidylglycerol transport via ABC system (n-C16:1, periplasm)
   ATP [cytosol] + H2O [cytosol] + Phosphatidylglycerol (dihexadec-9-enoyl, n-C16:1) [cytosol] => ADP [cytosol] + H+ [cytosol] + Phosphate [cytosol] + Phosphatidylglycerol (dihexadec-9-enoyl, n-C16:1) [periplasm]
   Genes: WP_045052982.1 or WP_045053352.1 or WP_045056729.1

97. Phosphatidylglycerol transport via ABC system (n-C18:0, periplasm)
   ATP [cytosol] + H2O [cytosol] + Phosphatidylglycerol (dioctadecanoyl, n-C18:0) [cytosol] => ADP [cytosol] + H+ [cytosol] + Phosphate [cytosol] + Phosphatidylglycerol (dioctadecanoyl, n-C18:0) [periplasm]
   Genes: WP_045052982.1 or WP_045053352.1 or WP_045056729.1

98. Phosphatidylglycerol transport via ABC system (n-C18:1, periplasm)
   ATP [cytosol] + H2O [cytosol] + Phosphatidylglycerol (dioctadec-11-enoyl, n-C18:1) [cytosol] => ADP [cytosol] + H+ [cytosol] + Phosphate [cytosol] + Phosphatidylglycerol (dioctadec-11-enoyl, n-C18:1) [periplasm]
   Genes: WP_045052982.1 or WP_045053352.1 or WP_045056729.1

99. Phosphatidylglycerophosphate transport via ABC system (n-C16:0, periplasm)
   ATP [cytosol] + H2O [cytosol] + Phosphatidylglycerophosphate (dihexadecanoyl, n-C16:0) [cytosol] => ADP [cytosol] + H+ [cytosol] + Phosphate [cytosol] + Phosphatidylglycerophosphate (dihexadecanoyl, n-C16:0) [periplasm]
   Genes: WP_045052982.1 or WP_045053352.1 or WP_045053892.1 or WP_045056729.1

100. Phosphatidylglycerophosphate transport via ABC system (n-C16:1, periplasm)
   ATP [cytosol] + H2O [cytosol] + Phosphatidylglycerophosphate (dihexadec-9-enoyl, n-C16:1) [cytosol] => ADP [cytosol] + H+ [cytosol] + Phosphate [cytosol] + Phosphatidylglycerophosphate (dihexadec-9-enoyl, n-C16:1) [periplasm]
   Genes: WP_045052982.1 or WP_045053352.1 or WP_045053892.1 or WP_045056729.1

101. Phosphatidylglycerophosphate transport via ABC system (n-C18:0, periplasm)
   ATP [cytosol] + H2O [cytosol] + Phosphatidylglycerophosphate (dioctadecanoyl, n-C18:0) [cytosol] => ADP [cytosol] + H+ [cytosol] + Phosphate [cytosol] + Phosphatidylglycerophosphate (dioctadecanoyl, n-C18:0) [periplasm]
   Genes: WP_045052982.1 or WP_045053352.1 or WP_045053892.1 or WP_045056729.1

102. Phosphatidylglycerophosphate transport via ABC system (n-C18:1, periplasm)
   ATP [cytosol] + H2O [cytosol] + Phosphatidylglycerophosphate (dioctadec-11-enoyl, n-C18:1) [cytosol] => ADP [cytosol] + H+ [cytosol] + Phosphate [cytosol] + Phosphatidylglycerophosphate (dioctadec-11-enoyl, n-C18:1) [periplasm]
   Genes: WP_045052982.1 or WP_045053352.1 or WP_045053892.1 or WP_045056729.1

103. L-phenylalanine reversible transport via proton symport (periplasm)
   H+ [periplasm] + L-Phenylalanine [periplasm] <=> H+ [cytosol] + L-Phenylalanine [cytosol]
   Genes: WP_045053432.1

104. H+/Propionate symporter (periplasm)
   H+ [periplasm] + Propionate (n-C3:0) [periplasm] => H+ [cytosol] + Propionate (n-C3:0) [cytosol]
   Genes: WP_045053162.1

105. Na+/Propionate symporter (periplasm)
   Sodium [periplasm] + Propionate (n-C3:0) [periplasm] => Sodium [cytosol] + Propionate (n-C3:0) [cytosol]
   Genes: WP_045053162.1

106. L-proline transport via ABC system (periplasm)
   ATP [cytosol] + H2O [cytosol] + L-Proline [periplasm] => ADP [cytosol] + H+ [cytosol] + Phosphate [cytosol] + L-Proline [cytosol]
   Genes: WP_045052664.1 and WP_045054404.1 and WP_045054497.1 and WP_045055659.1 and WP_045056441.1

107. Putrescine transport via ABC system (periplasm), EC 3.6.3.31
   ATP [cytosol] + H2O [cytosol] + Putrescine [periplasm] => ADP [cytosol] + H+ [cytosol] + Phosphate [cytosol] + Putrescine [cytosol]
   Genes: WP_045055599.1 or (WP_045055310.1 and WP_045055595.1 and WP_045055596.1 and WP_045055599.1)

108. Putrescine transport in via proton symport
   H+ [periplasm] + Putrescine [periplasm] => H+ [cytosol] + Putrescine [cytosol]
   Genes: WP_045052626.1

109. Pyruvate reversible transport via proton symport (periplasm)
   H+ [periplasm] + Pyruvate [periplasm] <=> H+ [cytosol] + Pyruvate [cytosol]
   Genes: WP_045053162.1

110. Pyruvate transport via sodium symport
   Sodium [periplasm] + Pyruvate [periplasm] => Sodium [cytosol] + Pyruvate [cytosol]
   Genes: WP_045053162.1

111. Salmochelin S4 transport via ABC system periplasm
   ATP [cytosol] + H2O [cytosol] + Salmochelin-S4 [cytosol] => ADP [cytosol] + H+ [cytosol] + Phosphate [cytosol] + Salmochelin-S4 [periplasm]
   Genes: WP_045053352.1

112. Spermidine transport via ABC system (periplasm), EC 3.6.3.31
   ATP [cytosol] + H2O [cytosol] + Spermidine [periplasm] => ADP [cytosol] + H+ [cytosol] + Phosphate [cytosol] + Spermidine [cytosol]
   Genes: WP_045055310.1 and WP_045055595.1 and WP_045055596.1 and WP_045055599.1

113. Sulfoacetate transport via ABC system (periplasm)
   ATP [cytosol] + H2O [cytosol] + Sulfoacetate [periplasm] => ADP [cytosol] + H+ [cytosol] + Phosphate [cytosol] + Sulfoacetate [cytosol]
   Genes: (WP_045055186.1 and WP_045056087.1 and WP_045056659.1) or (WP_045055186.1 and WP_045056658.1 and WP_045056659.1)

114. Taurine transport via ABC system (periplasm), EC 3.6.3.36
   ATP [cytosol] + H2O [cytosol] + Taurine [periplasm] => ADP [cytosol] + H+ [cytosol] + Phosphate [cytosol] + Taurine [cytosol]
   Genes: WP_045056658.1 and WP_045056659.1 and WP_082065470.1

115. Toluene transport via diffusion
   Toluene [periplasm] <=> Toluene [cytosol]

116. UHBZ1t LPAREN pp RPAREN
   H+ [periplasm] + 4-Hydroxybenzoate [periplasm] <=> 4-Hydroxybenzoate [cytosol] + H+ [cytosol]

117. Urea transport via facilitate diffusion (periplasm)
   Urea [periplasm] <=> Urea [cytosol]

118. L-valine reversible transport via proton symport (periplasm)
   H+ [periplasm] + L-Valine [periplasm] <=> H+ [cytosol] + L-Valine [cytosol]

119. Xanthine transport in via proton symport (periplasm)
   H+ [periplasm] + Xanthine [periplasm] => H+ [cytosol] + Xanthine [cytosol]
   Genes: WP_045055606.1

120. Xanthine reversible transport (periplasm)
   Xanthine [periplasm] <=> Xanthine [cytosol]

121. Indole transport via proton symport, irreversible (periplasm)
   H+ [cytosol] + Indole [cytosol] => H+ [periplasm] + Indole [periplasm]
   Genes: WP_045054509.1 or WP_045054624.1 or WP_082065403.1 or (WP_045055562.1 and WP_082065403.1)

122. Indole transport via proton symport, reversible (periplasm)
   H+ [periplasm] + Indole [periplasm] <=> H+ [cytosol] + Indole [cytosol]

123. L-threonine efflux transport via proton antiport (periplasm)
   L-Threonine [cytosol] + H+ [periplasm] => H+ [cytosol] + L-Threonine [periplasm]
   Genes: WP_045053416.1

124. L-threonine reversible transport via proton symport (periplasm)
   H+ [periplasm] + L-Threonine [periplasm] <=> H+ [cytosol] + L-Threonine [cytosol]

Genes: WP_045053162.1, WP_045056925.1, WP_045055606.1, WP_045052664.1, WP_045054404.1, WP_045054497.1, WP_045055659.1, WP_045056441.1, WP_052672266.1, WP_045054209.1, WP_045054210.1, WP_045052796.1, WP_045052797.1, WP_045053372.1, WP_045053373.1, WP_045055186.1, WP_045056087.1, WP_045056659.1, WP_045056658.1, WP_045056953.1, WP_045053410.1, WP_045054734.1, WP_045055466.1, WP_052672398.1, WP_045055411.1, WP_082065470.1, WP_045055872.1, WP_045053352.1, WP_072044925.1, WP_045052826.1, WP_045055399.1, WP_045055555.1, WP_045056062.1, WP_045055793.1, WP_045052962.1, WP_045054509.1, WP_045054624.1, WP_082065403.1, WP_045055562.1, WP_045053856.1, WP_045054082.1, WP_045053370.1, WP_045056401.1, WP_045052982.1, WP_045056729.1, WP_045053892.1, WP_045053432.1, WP_045055599.1, WP_045055310.1, WP_045055595.1, WP_045055596.1, WP_045052626.1, WP_045053416.1

Subsystem: Transport, Inner Membrane